Organism: Clostridium thermopalmarium DSM 5974. Proteins placed by automatic annotation (unreviewed entries).

Sub-pathway: nicotinate D-ribonucleotide from nicotinate
Step 1 of 1: nicotinate phosphoribosyltransferase (EC 6.3.4.21). Genes: pncB2 (CPAL_25280, A0A2T0ALD7)
  5-phospho-alpha-D-ribose 1-diphosphate + nicotinate + ATP + H2O = nicotinate beta-D-ribonucleotide + ADP + phosphate + diphosphate [RHEA:36163]

Sub-pathway: deamido-NAD(+) from nicotinate D-ribonucleotide
Step 1 of 1: nicotinate-nucleotide adenylyltransferase (EC 2.7.7.18). Genes: nadD (CPAL_10980, A0A2T0AUI8)
  nicotinate beta-D-ribonucleotide + ATP + H(+) = deamido-NAD(+) + diphosphate [RHEA:22860]

Sub-pathway: NAD(+) from deamido-NAD(+) (L-Gln route)
Step 1 of 1: NAD(+) synthase (glutamine-hydrolyzing) (EC 6.3.5.1). Genes: nadE (CPAL_23830, A0A2T0AMH6)
  deamido-NAD(+) + L-glutamine + ATP + H2O = L-glutamate + AMP + diphosphate + NAD(+) + H(+) [RHEA:24384]

Pathway: NAD(+) biosynthesis (cofactor biosynthesis) in Clostridium thermopalmarium DSM 5974.
